(R,R)-butane-2,3-diol biosynthesis in Sporolactobacillus shoreae

Class: Polyol metabolism. Proteins placed by automatic annotation (unreviewed entries).

Sub-pathway: (R,R)-butane-2,3-diol from pyruvate
Step 2 of 3: acetolactate decarboxylase (EC 4.1.1.5). Genes: budA (E4665_12470, A0A4Z0GLD5)
  (2S)-2-acetolactate + H(+) = (R)-acetoin + CO2 [RHEA:21580]
